Organism: Quercus lobata
Source: MapMan bin assignment (PLAZA 5.0)

Genes assigned to this bin (5):
BAG1, BAG4, LOC115969962, LOC115989871, LOC115991733

MapMan bin: Protein homeostasis > protein quality control > cytosolic  Hsp70 chaperone system > nucleotide exchange factor (BAG)
Identifier: 19.1.5.4
Parent bin: Protein homeostasis > protein quality control > cytosolic  Hsp70 chaperone system
